MapMan bin: Protein translocation > nucleus > nucleocytoplasmic transport > cargo receptor activities > import karyopherin (SAD2/EMA1)
Species: Durio zibethinus
Database: MapMan bin assignment (PLAZA 5.0)
Identifier: 23.5.1.2.8
Parent bin: Protein translocation > nucleus > nucleocytoplasmic transport > cargo receptor activities

Genes assigned to this bin (3):
- Duzib151G0845
- Duzib212G1023
- Duzib268G0977
